Organism: Halomicronema hongdechloris C2206, genome GCF_002075285.3 (Cyanobacteriota); 7 of 8 orthologous groups of one pathway present.

- Zwf, Glucose-6-phosphate dehydrogenase (COG0364; EC 1.1.1.49): XM38_RS07625 (WP_088429439.1, 509 aa)
- Pgl, 6-phosphogluconolactonase (COG0363; EC 3.1.1.31): XM38_RS15895 (WP_088430354.1, 239 aa)
- Gnd, 6-phosphogluconate dehydrogenase (COG0362; EC 1.1.1.44): XM38_RS15985 (WP_088430370.1, 474 aa)
- Rpe, Ribulose-5-phosphate 3-epimerase (COG0036; EC 5.1.3.1): XM38_RS06595 (WP_187329311.1, 344 aa), XM38_RS09760 (WP_088429677.1, 235 aa)
- RpiA, Ribose 5-phosphate isomerase A (COG0120; EC 5.3.1.6): XM38_RS16720 (WP_088430466.1, 232 aa)
- TktA, Transketolase (COG0021; EC 2.2.1.1): XM38_RS11080 (WP_088429838.1, 633 aa), XM38_RS15020 (WP_080807064.1, 668 aa)
- TalB, Transaldolase (COG0176; EC 2.2.1.2): XM38_RS10405 (WP_088429766.1, 394 aa), XM38_RS17590 (WP_080810288.1, 380 aa), XM38_RS21875 (WP_088431046.1, 231 aa)
Not found in this genome: RpiB (COG0698)

Pathway or system: Pentose phosphate pathway.
